# Quorum sensing - Caproicibacterium lactatifermentans
KEGG pathway clf02024
Organism: Caproicibacterium lactatifermentans (Prokaryotes > Bacteria > Clostridia > Caproicibacterium)
Projected from a reference pathway through KEGG orthologs, so not all of it need apply to this organism.
Only part of this genome's gene assignments is listed here.
Class: Cellular Processes > Cellular community - prokaryotes

Genes:
trpE (GJQ69_07155): anthranilate synthase component I [K01657; EC 4.1.3.27]
GJQ69_01230: peptide ABC transporter substrate-binding protein [K02035]
secA (GJQ69_00405): preprotein translocase subunit SecA [K03070; EC 7.4.2.8]
secE (GJQ69_01545): preprotein translocase subunit SecE [K03073]
secG (GJQ69_02785): preprotein translocase subunit SecG [K03075]
secY (GJQ69_01780): preprotein translocase subunit SecY [K03076]
ftsY (GJQ69_04795): fused signal recognition particle receptor [K03110]
yajC (GJQ69_05330): preprotein translocase subunit YajC [K03210]
yidC (GJQ69_09665): YidC/Oxa1 family membrane protein insertase [K03217]
spo0A (GJQ69_05030): two-component system, response regulator, stage 0 sporulation protein A [K07699]
ribD (GJQ69_04175): diaminohydroxyphosphoribosylaminopyrimidine deaminase / 5-amino-6-(5-phosphoribosylamino)uracil reductase [K11752; EC 3.5.4.26, 1.1.1.193]
GJQ69_07770: peptide ABC transporter substrate-binding protein [K15580]
